One subsystem of Roseitalea-porphyridii (paromita98/RECONSTRUCTION-OF-GENOME-SCALE-METABOLIC-MODEL), a genome-scale metabolic model of Roseitalea porphyridii: 6 reactions and 5 genes.

1. Uroporphyrinogen-III carboxy-lyase, EC 4.1.1.37
   4 H+ + UroporphyrinogenIII => 4 CO2 + CoproporphyrinogenIII  (cytosol)
   Genes: NZ_CP036532_1_172634_171624

2. coproporphyrinogen-III:S-adenosyl-L-methionine oxidoreductase(decarboxylating), EC 1.3.98.3
   2 S-Adenosyl-L-methionine + CoproporphyrinogenIII => 2 CO2 + 2 L-Methionine + ProtoporphyrinogenIX + 2 5'-Deoxyadenosine  (cytosol)

3. Magnesium-protoporphyrin IX chelatase, EC 6.6.1.1
   H2O + ATP + Protoporphyrin + Mg <=> Phosphate + 3 H+ + ADP + Mg-protoporphyrin IX  (cytosol)
   Genes: NZ_CP036532_1_2407897_2408898 and NZ_CP036532_1_2441018_2437347

4. S-adenosyl-L-methionine:magnesium-protoporphyrin-IX O-methyltransferase, EC 2.1.1.11
   S-Adenosyl-L-methionine + Mg-protoporphyrin IX <=> S-Adenosyl-homocysteine + Mg-Protoporphyrin IX 13-monomethyl ester  (cytosol)

5. Uroporphyrinogen I carboxy-lyase, EC 4.1.1.37
   4 H+ + UroporphyrinogenI => 4 CO2 + CoproporphyrinogenI  (cytosol)
   Genes: NZ_CP036532_1_172634_171624

6. ATP-dependent ferredoxin:protochlorophyllide-a 7,8-oxidoreductase, EC 1.3.7.7
   2 H2O + 2 ATP + 2 Reducedferredoxin + Protochlorophyllide => 2 Phosphate + 2 ADP + Chlorophyllide + 2 Oxidizedferredoxin  (cytosol)
   Genes: NZ_CP036532_1_2442657_2441062 and NZ_CP036532_1_2443915_2442668

Genes: NZ_CP036532_1_172634_171624, NZ_CP036532_1_2407897_2408898, NZ_CP036532_1_2441018_2437347, NZ_CP036532_1_2442657_2441062, NZ_CP036532_1_2443915_2442668

Subsystem: 3,8-divinyl-chlorophyllide a biosynthesis II (anaerobic)